Organism: Homo sapiens

Components:
ST3GAL4 (CMP-N-acetylneuraminate-beta-galactosamide-alpha-2,3-sialyltransferase 4, UniProt Q11206)
PCSK9 (Proprotein convertase subtilisin/kexin type 9, UniProt Q8NBP7)
C1GALT1C1 (C1GALT1-specific chaperone 1, UniProt Q96EU7)

hu.MAP: huMAP3_09675.1
Evidence: machine learning method evidence used in automatic assertion (ECO:0008004)

Complex: Predicted complex C1GALT1C1-PCSK9-ST3GAL4
Complex Portal accession: CPX-25376